EMBL GEMs Pseudomonas kuykendallii NRRL B 59562: Fatty Acid Degradation
Organism: Pseudomonas kuykendallii NRRL B 59562
3 reactions and 4 genes.
The model file names no subsystems; reactions are grouped by the subsystem or pathway that their identifiers have in BiGG, VMH, KEGG or MetaCyc, so a group may be only a fragment of its pathway.

- Crotonoyl-CoA + H+ + NADH -> Butanoyl-CoA + NAD+ in the cytosol. Acyl-CoA dehydrogenase (butanoyl-CoA) (EC 1.3.99.2), encoded by WP_090224809.1 or WP_090226505.1 or WP_090229878.1.
- H+ + Trans-Hex-2-enoyl-CoA + NADH -> Hexanoyl-CoA (n-C6:0CoA) + NAD+ in the cytosol. Acyl-CoA dehydrogenase (hexanoyl-CoA) (EC 1.3.1.44), encoded by WP_090224809.1 or WP_090226505.1 or WP_090229878.1.
- ATP + CoA + Tetradecanoate (n-C14:0) -> AMP + Diphosphate + Tetradecanoyl-CoA (n-C14:0CoA) in the cytosol. Fatty acid  CoA ligase  tetradecanoate, encoded by WP_090223680.1.